L-tryptophan biosynthesis in Ancylomarina subtilis

Class: Amino-acid biosynthesis. Proteins placed by automatic annotation (unreviewed entries).

Sub-pathway: L-tryptophan from chorismate
Step 2 of 5: anthranilate phosphoribosyltransferase (EC 2.4.2.18). Genes: trpD (EV201_1196, A0A4Q7VKK6)
  N-(5-phospho-beta-D-ribosyl)anthranilate + diphosphate = 5-phospho-alpha-D-ribose 1-diphosphate + anthranilate [RHEA:11768]
Step 3 of 5: phosphoribosylanthranilate isomerase (EC 5.3.1.24). Genes: trpF (EV201_1198, A0A4Q7VK14)
  N-(5-phospho-beta-D-ribosyl)anthranilate = 1-(2-carboxyphenylamino)-1-deoxy-D-ribulose 5-phosphate [RHEA:21540]
Step 4 of 5: indole-3-glycerol-phosphate synthase (EC 4.1.1.48). Genes: EV201_1197 (A0A4Q7VK62)
  1-(2-carboxyphenylamino)-1-deoxy-D-ribulose 5-phosphate + H(+) = (1S,2R)-1-C-(indol-3-yl)glycerol 3-phosphate + CO2 + H2O [RHEA:23476]
Step 5 of 5: tryptophan synthase (EC 4.2.1.20). Genes: trpB (EV201_0320, A0A4Q7VHV6), trpB (EV201_1199, A0A4Q7VK10), trpA (EV201_1200, A0A4Q7VK46)
  (1S,2R)-1-C-(indol-3-yl)glycerol 3-phosphate + L-serine = D-glyceraldehyde 3-phosphate + L-tryptophan + H2O [RHEA:10532]
